One subsystem of Klebsiella_quasipneumoniae_IF1SW_P3 (RamanLab/Metabolic-Modelling-of-the-ISS-Microbiome), a genome-scale metabolic model of Klebsiella quasipneumoniae: 3 reactions.
The model file names no subsystems; reactions are grouped by the subsystem or pathway that their identifiers have in BiGG, VMH, KEGG or MetaCyc, so a group may be only a fragment of its pathway.

- 5-10-Methylenetetrahydrofolate + H+ + NADPH => NADP + 5-Methyltetrahydrofolate in the cytosol. 5-methyltetrahydrofolate:NADP+ oxidoreductase (EC 1.5.1.20), no gene assigned.
- Folate + 2 NADH + 2 H+ => 2 NAD + Tetrahydrofolate in the cytosol. 5,6,7,8-Tetrahydrofolate:NAD+ oxidoreductase (EC 1.5.1.3), no gene assigned.
- NADPH + Tetrahydrofolate + CO2 + H+ => H2O + 10-Formyltetrahydrofolate + NADP in the cytosol. 10-formyltetrahydrofolate:NADP+ oxidoreductase (EC 1.5.1.6), no gene assigned.

Subsystem: One carbon pool by folate